N-acetylmuramate degradation in Streptomyces arboris

Class: Amino-sugar metabolism. Proteins placed by automatic annotation (unreviewed entries).

Member: N-acetylmuramic acid 6-phosphate etherase (EC 4.2.1.126). Genes: murQ (F5983_26905, A0A5N5EFP0)
  N-acetyl-D-muramate 6-phosphate + H2O = N-acetyl-D-glucosamine 6-phosphate + (R)-lactate [RHEA:26410]
